Flavonoid, isoflavonoid, and polyphenol metabolism in Enterobacter hormaechei ATCC 49162
Subsystem of AGORA2 Enterobacter hormaechei ATCC 49162, a genome-scale metabolic model of Enterobacter hormaechei ATCC 49162, version 2.01. It holds 23 reactions and 23 genes.

- S-Adenosyl-L-methionine + zymosterol <-> S-Adenosyl-L-homocysteine + Fecosterol + H+ in the cytosol. S-Adenosyl-L-methionine:zymosterol C-methyltransferase, encoded by thyA or BH712_RS24015 or I6L63_RS23185 or BH712_RS22245.
- S-Adenosyl-L-methionine + Cycloartenol <-> 24-Methylenecycloartanol + S-Adenosyl-L-homocysteine + H+ in the cytosol. S-Adenosyl-L-methionine: Cycloartenol Methyltransferase, encoded by BH712_RS22245 or I6L63_RS23185 or BH712_RS24015 or thyA.
- Protein N6,N6-dimethyl-L-lysine + S-Adenosyl-L-methionine <-> Protein N6,N6,N6-trimethyl-L-lysine + S-Adenosyl-L-homocysteine in the cytosol. S-Adenosyl-L-methionine:cytochrome-c-L-lysine N6-methyltransferase, encoded by BH712_RS17390.
- S-Adenosyl-L-methionine + Calmodulin L-lysine <-> S-Adenosyl-L-homocysteine + Calmodulin N6-methyl-L-lysine + H+ in the cytosol. S-Adenosyl-L-methionine:calmodulin-L-lysine N6-methyltransferase, encoded by BH712_RS17390.
- 16-Methoxy-2,3-dihydro-3-hydroxytabersonine + S-Adenosyl-L-methionine <-> S-Adenosyl-L-homocysteine + Deacetoxyvindoline + H+ in the cytosol. S-adenosyl-L-methionine:16-methoxy-2,3-dihydro-3-hydroxytabersonine N-methyltransferase, encoded by panB or BH712_RS10325.
- S-Adenosyl-L-methionine + Apigenin <-> Acacetin + S-Adenosyl-L-homocysteine + H+ in the cytosol. S-Adenosyl-L-methionine:5,7,4-trihydroxyflavone 4-O-methyltransferase, encoded by BH712_RS04175 or cfa.
- Caffeoyl-CoA + Pelargonidin 3,5-di-beta-D-glucoside <-> CoA + H+ + Pelargonidin 3-glucoside 5-caffeoylglucoside in the cytosol. hydroxycinnamoyl-CoA:anthocyanidin 3,5-diglucoside 5-O-glucoside-6-O-hydroxycinnamoyltransferase, encoded by BH712_RS14655.
- Caffeoyl-CoA + Delphinidin 3,5-diglucoside <-> CoA + Delphinidin 3-glucoside 5-caffoyl-glucoside + H+ in the cytosol. hydroxycinnamoyl-CoA:anthocyanidin 3,5-diglucoside 5-O-glucoside-6-O-hydroxycinnamoyltransferase, encoded by BH712_RS14655.
- 4-coumaroyl-CoA(4-) + Pelargonidin 3,5-di-beta-D-glucoside <-> Pelargonidin 3-O-beta-D-glucoside 5-O-(6-coumaroyl-beta-D-glucoside) + CoA in the cytosol. hydroxycinnamoyl-CoA:anthocyanidin 3,5-diglucoside 5-O-glucoside-6-O-hydroxycinnamoyltransferase, encoded by BH712_RS14655.
- 4-coumaroyl-CoA(4-) + Delphinidin 3,5-diglucoside <-> Delphinidin 3-O-beta-D-glucoside 5-O-(6-coumaroyl-beta-D-glucoside) + CoA in the cytosol. hydroxycinnamoyl-CoA:anthocyanidin 3,5-diglucoside 5-O-glucoside-6-O-hydroxycinnamoyltransferase, encoded by BH712_RS14655.
- Caffeoyl-CoA + Cyanin <-> Cyanidin 3-glucoside 5-caffeoylglucoside + CoA + H+ in the cytosol. hydroxycinnamoyl-CoA:anthocyanidin 3,5-diglucoside 5-O-glucoside-6-O-hydroxycinnamoyltransferase, encoded by BH712_RS14655.
- 4-coumaroyl-CoA(4-) + Cyanin <-> Cyanidin 3-O-beta-D-glucoside 5-O-(6-coumaroyl-beta-D-glucoside) + CoA in the cytosol. hydroxycinnamoyl-CoA:anthocyanidin 3,5-diglucoside 5-O-glucoside-6-O-hydroxycinnamoyltransferase, encoded by BH712_RS14655.
- Kievitone hydrate <-> H2O + Kievitone in the cytosol. Kievitone-hydrate hydro-lyase, encoded by BH712_RS01490.
- anthranilate + Malonyl-CoA <-> CoA + N-Malonylanthranilate in the cytosol. Malonyl-CoA:anthranilate N-malonyltransferase, encoded by BH712_RS10200 or dapD.
- NAD+ + (R)-Mandelate <-> Benzoylformate + H+ + NADH in the cytosol. (R)-mandelate:NAD+ 2-oxidoreductase, encoded by asd or I6L63_RS05495 or BH712_RS19300.
- O2 + Quercetin <-> 2-Protocatechoylphloroglucinolcarboxylate + carbon monoxide in the cytosol. quercetin:oxygen 2,3-oxidoreductase (decyclizing), encoded by I6L63_RS00300 or I6L63_RS12985.
- H2O + NAD+ + (R)-(+)-Citronellal <-> Citronellate + 2 H+ + NADH in the cytosol. (R)-(+)-Citronellal:NAD+ Oxidoreductase, encoded by BH712_RS19300 or asd or I6L63_RS05495.
- H2O + NAD+ + (S)-3,7-Dimethyloct-6-enal <-> Citronellate + 2 H+ + NADH in the cytosol. (S)-(-)-Citronellal:NAD+ Oxidoreductase, encoded by BH712_RS19300 or asd or I6L63_RS05495.
- trans-Cinnamate + UDPglucose <-> trans-Cinnamoyl beta-D-glucoside + UDP in the cytosol. UDPglucose:trans-cinnamate beta-D-glucosyltransferase, encoded by wecG.
- NADP+ + Thiomorpholine 3-carboxylate <-> 3,4-Dehydrothiomorpholine-3-carboxylate + H+ + NADPH in the cytosol. thiomorpholine-3-carboxylate:NADP+ 5,6-oxidoreductase, encoded by BH712_RS06105.
- NAD+ + Thiomorpholine 3-carboxylate <-> 3,4-Dehydrothiomorpholine-3-carboxylate + H+ + NADH in the cytosol. thiomorpholine-3-carboxylate:NAD+ 5,6-oxidoreductase, encoded by BH712_RS06105.
- Violaxanthin <-> Neoxanthin in the cytosol. violaxanthin-neoxanthin isomerase (epoxide-opening), encoded by gpmB or BH712_RS07195 or BH712_RS11030.
- 9-cis-Neoxanthin <-> 9-cis-Violaxanthin in the cytosol. violaxanthin-neoxanthin isomerase (epoxide-opening), encoded by BH712_RS07195 or gpmB or BH712_RS11030.